Organism: Tripterygium wilfordii
Source: MapMan bin assignment (PLAZA 5.0)

Genes assigned to this bin (3):
- TWI77G0357
- TWI74G0058
- TWI53G1320

MapMan bin: Multi-process regulation > phosphatidylinositol and inositol phosphate system > biosynthesis > phosphatidylinositol kinase activities > phosphatidylinositol 3,5-bisphosphate biosynthesis scaffold protein (VAC14)
Identifier: 27.5.1.4.5
Parent bin: Multi-process regulation > phosphatidylinositol and inositol phosphate system > biosynthesis > phosphatidylinositol kinase activities
